RNA processing > organelle machinery > ribonuclease activities > polynucleotide phosphorylase (PNP)
Citrus clementina, MapMan bin assignment (PLAZA 5.0)

Identifier: 16.11.1.1
Parent bin: RNA processing > organelle machinery > ribonuclease activities

Genes assigned to this bin (3):
- LOC18050882 (polyribonucleotide nucleotidyltransferase 2, mitochondrial)
- LOC18046271 (polyribonucleotide nucleotidyltransferase 1, chloroplastic)
- Ciclev10024655m.g
